A KEGG organism pathway
Organism: Novosphingobium decolorationis (Prokaryotes > Bacteria > Alphaproteobacteria > Novosphingobium)
Derived from the reference map by orthology, which does not show that the pathway is active here.
Only part of this genome's gene assignments is listed here.

Genes:
  ligA (HT578_20890): NAD-dependent DNA ligase LigA [K01972; EC 6.5.1.2]
  HT578_05145: replicative DNA helicase [K02314; EC 5.6.2.3]
  HT578_01160: DNA primase [K02316; EC 2.7.7.101]
  polA (HT578_15140): DNA polymerase I [K02335; EC 2.7.7.7]
  dnaE (HT578_21040): DNA polymerase III subunit alpha [K02337; EC 2.7.7.7]
  HT578_20685: DNA polymerase III subunit beta [K02338; EC 2.7.7.7]
  HT578_20065: DNA polymerase III subunit chi [K02339; EC 2.7.7.7]
  HT578_12355: DNA polymerase III subunit delta [K02340; EC 2.7.7.7]
  HT578_01935: DNA polymerase III subunit [K02341; EC 2.7.7.7]
  dnaQ (HT578_12880): DNA polymerase III subunit epsilon [K02342; EC 2.7.7.7]
  HT578_14480: DNA polymerase III subunit epsilon [K02342; EC 2.7.7.7]
  HT578_20515: DNA polymerase III subunit gamma/tau [K02343; EC 2.7.7.7]
  ssb (HT578_05305): single-stranded DNA-binding protein [K03111]
  HT578_00905: reverse transcriptase-like protein [K03469; EC 3.1.26.4]
  rnhA (HT578_06185): ribonuclease HI [K03469; EC 3.1.26.4]
  HT578_03345: ribonuclease HII [K03470; EC 3.1.26.4]

The pathway described above: DNA replication - Novosphingobium decolorationis
KEGG pathway ndr03030
Class: Genetic Information Processing > Replication and repair

A complex network of interacting proteins and enzymes is required for DNA replication. Generally, DNA replication follows a multistep enzymatic pathway. At the DNA replication fork, a DNA helicase (DnaB or MCM complex) precedes the DNA synthetic machinery and unwinds the duplex parental DNA in cooperation with the SSB or RPA. On the leading strand, replication occurs continuously in a 5 to 3 direction, whereas on the lagging strand, DNA replication occurs discontinuously by synthesis and joining of short Okazaki fragments. In prokaryotes, the leading strand replication apparatus consists of a DNA polymerase (pol III core), a sliding clamp (beta), and a clamp loader (gamma delta complex). The DNA primase (DnaG) is needed to form RNA primers. Normally, during replication of the lagging-strand DNA template, an RNA primer is removed either by an RNase H or by the 5 to 3 exonuclease activity of DNA pol I, and the DNA ligase joins the Okazaki fragments. In eukaryotes, three DNA polymerases (alpha, delta, and epsilon) have been identified. DNA primase forms a permanent complex with DNA polymerase alpha. PCNA and RFC function as a clamp and a clamp loader. FEN 1 and RNase H1 remove the RNA from the Okazaki fragments and DNA ligase I joins the DNA.
